Bacterial cellulose biosynthesis in Vibrio nigripulchritudo

Class: Glycan metabolism. Proteins placed by automatic annotation (unreviewed entries).

Member: cellulose synthase (UDP-forming) (EC 2.4.1.12). Genes: VIBNI_B0368 (U4KBF2)
  [(1->4)-beta-D-glucosyl](n) + UDP-alpha-D-glucose = [(1->4)-beta-D-glucosyl](n+1) + UDP + H(+) [RHEA:19929]
Other members. Genes: VIBNI_B0369 (U4K4G9)
